Organism: Alkalihalobacillus alcalophilus ATCC 27647 = CGMCC 1.3604. Proteins placed by automatic annotation (unreviewed entries).

Sub-pathway: CoA from (R)-pantothenate
Step 1 of 5: pantothenate kinase (EC 2.7.1.33). Genes: coaX (BALCAV_0216970, A0A094WF04), coaA (BALCAV_0215240, A0A094WFL8)
  (R)-pantothenate + ATP = (R)-4'-phosphopantothenate + ADP + H(+) [RHEA:16373]
Step 4 of 5: pantetheine-phosphate adenylyltransferase (EC 2.7.7.3). Genes: coaD (BALCAV_0212800, A0A094WJL6)
  (R)-4'-phosphopantetheine + ATP + H(+) = 3'-dephospho-CoA + diphosphate [RHEA:19801]
Step 5 of 5: dephospho-CoA kinase (EC 2.7.1.24). Genes: coaE (BALCAV_0207940, A0A094YWF0)
  3'-dephospho-CoA + ATP = ADP + CoA + H(+) [RHEA:18245]

Pathway: coenzyme A biosynthesis (cofactor biosynthesis) in Alkalihalobacillus alcalophilus ATCC 27647 = CGMCC 1.3604.
